Thiamine biosynthesis in Tepidanaerobacter acetatoxydans Re1

Genome GCF_000213235.1 (Clostridia); 3 of 11 orthologous groups present.

- ThiI, Adenylyl- and sulfurtransferase ThiI (COG0301; EC 2.8.1.4): TEPRE1_RS07980 (WP_013778661.1, 387 aa)
- ThiH, 2-iminoacetate synthase ThiH (COG1060; EC 4.1.99.19): TEPRE1_RS09685 (WP_013778994.1, 470 aa)
- ThiN, Thiamine pyrophosphokinase (COG1564; EC 2.7.6.2): TEPRE1_RS05020 (WP_013778079.1, 214 aa)
Not found in this genome: ThiC (COG0422), ThiD (COG0351), ThiS (COG2104), ThiE (COG0352), ThiG (COG2022), ThiL (COG0611), ThiM (COG2145), ThiR (COG1992)
